Organism: Luteimonas aestuarii. Proteins placed by automatic annotation (unreviewed entries).

Sub-pathway: protein N(6)-(lipoyl)lysine from octanoyl-[acyl-carrier-protein]
Step 1 of 2: lipoyl(octanoyl) transferase (EC 2.3.1.181). Genes: lipB (E2F46_09075, A0A4R5TTS3)
  octanoyl-[ACP] + L-lysyl-[protein] = N(6)-octanoyl-L-lysyl-[protein] + holo-[ACP] + H(+) [RHEA:17665]
Step 2 of 2: lipoyl synthase (EC 2.8.1.8). Genes: lipA (E2F46_09070, A0A4R5TTT7)
  [[Fe-S] cluster scaffold protein carrying a second [4Fe-4S](2+) cluster] + N(6)-octanoyl-L-lysyl-[protein] + 2 oxidized [2Fe-2S]-[ferredoxin] + 2 S-adenosyl-L-methionine + 4 H(+) = [[Fe-S] cluster scaffold protein] + N(6)-[(R)-dihydrolipoyl]-L-lysyl-[protein] + 4 Fe(3+) + 2 hydrogen sulfide + 2 5'-deoxyadenosine + 2 L-methionine + 2 reduced [2Fe-2S]-[ferredoxin] [RHEA:16585]

Pathway: protein lipoylation via endogenous pathway (protein modification) in Luteimonas aestuarii.
